Chloroalkane and chloroalkene degradation in Desmonostoc muscorum
Subsystem of Nostoc_muscorum_FACHB-395_SEED_model (elenagasl/regolith-fertilization-models), a genome-scale metabolic model of Desmonostoc muscorum. It holds 3 reactions and 21 genes.
The model file names no subsystems; reactions are grouped by the subsystem or pathway that their identifiers have in BiGG, VMH, KEGG or MetaCyc, so a group may be only a fragment of its pathway.

reaction | equation | compartment | EC | gene rule | PMID
rxn14054_c0: trans-3-Chloro-2-propene-1-ol:NAD+ oxidoreductase | NAD + trans-3-Chloro-2-propene-1-ol <=> NADH + H+ + 3-Chloroallyl aldehyde | cytosol_0 | 1.1.1.1 | fig|2692907.3.peg.2261 or fig|2692907.3.peg.3657 | -
rxn14089_c0: cis-3-Chloro-2-propene-1-ol:NAD+ oxidoreductase | NAD + cis-3-Chloro-2-propene-1-ol <=> NADH + H+ + cis-3-Chloroallyl aldehyde | cytosol_0 | 1.1.1.1 | fig|2692907.3.peg.3657 or fig|2692907.3.peg.2261 | -
rxn00428_c0: dichloromethane chloride lyase adding H2O chloride hydrolysing formaldehyde forming | H2O + Dichloromethane <=> Formaldehyde + 2 H+ + 2 Cl- | cytosol_0 | 4.5.1.3 | fig|2692907.3.peg.6319 or fig|2692907.3.peg.8831 or fig|2692907.3.peg.1606 or fig|2692907.3.peg.4623 or fig|2692907.3.peg.5226 or fig|2692907.3.peg.3593 or fig|2692907.3.peg.1273 or fig|2692907.3.peg.2932 or fig|2692907.3.peg.3880 or fig|2692907.3.peg.6954 or fig|2692907.3.peg.8118 or fig|2692907.3.peg.4394 or fig|2692907.3.peg.6155 or fig|2692907.3.peg.6212 or fig|2692907.3.peg.3872 or fig|2692907.3.peg.6070 or fig|2692907.3.peg.3848 or fig|2692907.3.peg.1982 or fig|2692907.3.peg.415 | -